Organism: Rattus norvegicus (translated from human by orthology)

Regulation collected from pathway and interaction resources:
1. Puf60 inhibits [this gene product] [DIP, ELM, HINT, HPRD, HuRI, LMPID, SPIKE; PMID 20711187, 29997244, 10882074, 11239393, 20420426]
2. Atr acts on [this gene product] [SPIKE; PMID 17478428]
3. Signalling regulators without a cited paper, each activates [this gene product]: Map3k7 [PhosphoNetworks, Wang]
4. Signalling regulators without a cited paper, each acts on [this gene product]: Src [HPRD, PhosphoSite, iPTMnet, phosphoELM]
5. A0A0G2JSI8 regulates transcription of [this gene product] [HTRIdb; PMID 20610535]
6. A6HJ62 induces transcription of [this gene product] [TFactS; PMID 16293640]
7. E2f4 regulates transcription of [this gene product] [HTRIdb; PMID 17531812]
8. Stat5b induces transcription of [this gene product] [TFactS; PMID 16293640]
9. Tal1 induces transcription of [this gene product] [SIGNOR; PMID 30653565]
10. Binding partners, no direction known: Aimp2 [HINT, HPRD, IntAct, Lit-BM-17; PMID 12819782, 21285945, 21988832]; Chd3 [HPRD, SPIKE; PMID 16169070]; Crmp1 [HPRD, SPIKE; PMID 16169070]; Immt [HPRD, SPIKE; PMID 11239393, 16713569]; Smn1 [HINT, HPRD, Lit-BM-17; PMID 10734235, 19928837]; Tle1 [HPRD, SPIKE; PMID 16169070]; Vim [HPRD, SPIKE; PMID 16169070]

Target: Fubp1
Identifier: A0A8I5YBV8